A KEGG organism pathway
Organism: Acidilobus sp. 7A (Prokaryotes > Archaea > Thermoproteota > Acidilobus)
Genes are placed on KEGG's reference pathway by orthology. The organism may not use every step.

## Reactions
Selenohomocysteine => L-Selenomethionine. Selenohomocysteine + 5-Methyltetrahydropteroyltri-L-glutamate <=> L-Selenomethionine + Tetrahydropteroyltri-L-glutamate (R09365, EC 2.1.1.14). Catalysed by 5-methyltetrahydropteroyltriglutamate--homocysteine methyltransferase: SE86_02410, SE86_02415.
L-Selenomethionine => Selenomethionyl-tRNA(Met). ATP + L-Selenomethionine + tRNA(Met) <=> AMP + Diphosphate + Selenomethionyl-tRNA(Met) (R04773, EC 6.1.1.10). Catalysed by methionyl-tRNA synthetase: SE86_02050.

This pathway is Selenocompound metabolism - Acidilobus sp. 7A.
KEGG pathway acia00450
Class: Metabolism > Metabolism of other amino acids
